One subsystem of 16bestgem Undaria pinnatifida, a genome-scale metabolic model of Undaria pinnatifida: 4 reactions and 4 genes.

reaction | equation | compartment | EC | gene rule | PMID
lanosterol O-acyltransferase | oleoyl-CoA + lanosterol -> lanosteryl oleate + CoA | cytosol | - | UNPIN0396CG0060 | -
lanosterol esterase | lanosteryl oleate + H2O -> lanosterol + oleate + H+ | cytosol | - | (UNPIN0073CG0410) or (UNPIN0350CG0130 and UNPIN3048CG0010) or (UNPIN0350CG0130) | -
ergosterol O-acyltransferase | oleoyl-CoA + ergosterol -> ergosteryl oleate + CoA | cytosol | - | UNPIN0396CG0060 | -
ergosterol esterase | ergosteryl oleate + H2O -> ergosterol + oleate + H+ | cytosol | - | (UNPIN0350CG0130 and UNPIN3048CG0010) or (UNPIN0073CG0410) or (UNPIN0350CG0130) | -

Subsystem: sterol:steryl ester interconversion (yeast)